A KEGG organism pathway
Organism: Hyalella azteca (Eukaryotes > Animals > other Arthropods > Crustaceans)
The steps and any description are KEGG's general ones. This genome's genes are matched to them by orthology.

## Genes
pyd (108664417): tight junction protein ZO-2 [K05701]
shot (108669508): dystonin [K10382]
LanA (108666416): laminin subunit alpha [K06240]
108666466: collagen alpha-2(IV) chain [K06237]
108666468: collagen alpha-5(IV) chain [K06237]
108671275: hemocyte protein-glutamine gamma-glutamyltransferase isoform X1 [K05619; EC 2.3.2.13]
108676999: hemocyte protein-glutamine gamma-glutamyltransferase-like [K05619; EC 2.3.2.13]
108678044: annulin isoform X1 [K05619; EC 2.3.2.13]
108680626: hemocyte protein-glutamine gamma-glutamyltransferase [K05619; EC 2.3.2.13]
108675316: elongation of very long chain fatty acids protein 4 isoform X1 [K10249; EC 2.3.1.199]
108677553: long-chain fatty acid transport protein 4 isoform X1 [K08745; EC 6.2.1.-]
108682014: long-chain fatty acid transport protein 4-like [K08745; EC 6.2.1.-]
lace (108675852): serine palmitoyltransferase 2 isoform X2 [K00654; EC 2.3.1.50]
Spt-I (108681289): serine palmitoyltransferase 1 [K00654; EC 2.3.1.50]
Kdsr (108678733): 3-ketodihydrosphingosine reductase-like isoform X1 [K04708; EC 1.1.1.102]
108664540: ceramide synthase 3-like [K24622; EC 2.3.1.297, 2.3.1.298]
GlcT (108682769): ceramide glucosyltransferase [K00720; EC 2.4.1.80]
108675024: allene oxide synthase-lipoxygenase protein [K18684; EC 4.2.1.152, 5.4.4.7]
108683447: short-chain dehydrogenase/reductase family 9C member 7 [K24425; EC 1.1.1.-]
108665139: putative glucosylceramidase 3 [K01201; EC 3.2.1.45]
108665142: lysosomal acid glucosylceramidase [K01201; EC 3.2.1.45]
108665144: putative glucosylceramidase 3 [K01201; EC 3.2.1.45]
108666700: putative glucosylceramidase 3 [K01201; EC 3.2.1.45]
108666701: putative glucosylceramidase 3 [K01201; EC 3.2.1.45]
108666702: lysosomal acid glucosylceramidase [K01201; EC 3.2.1.45]
108667733: lysosomal acid glucosylceramidase isoform X1 [K01201; EC 3.2.1.45]
108668345: lysosomal acid glucosylceramidase isoform X1 [K01201; EC 3.2.1.45]
108669715: lysosomal acid glucosylceramidase [K01201; EC 3.2.1.45]
108669716: lysosomal acid glucosylceramidase [K01201; EC 3.2.1.45]
108670308: putative glucosylceramidase 3 [K01201; EC 3.2.1.45]
108671375: lysosomal acid glucosylceramidase isoform X1 [K01201; EC 3.2.1.45]
108665522: non-lysosomal glucosylceramidase isoform X1 [K17108; EC 3.2.1.45]
mts (108671287): serine/threonine-protein phosphatase 2A catalytic subunit beta isoform [K04382; EC 3.1.3.16]
Pp2A-29B (108671457): serine/threonine-protein phosphatase 2A 65 kDa regulatory subunit [K03456]
tws (108665837): protein phosphatase PP2A 55 kDa regulatory subunit isoform X1 [K04354]
108675492: serine/threonine-protein phosphatase 2A regulatory subunit B'' subunit gamma [K11583]
108673242: serine/threonine-protein phosphatase 2A 56 kDa regulatory subunit gamma isoform [K11584]
wdb (108674683): serine/threonine-protein phosphatase 2A 56 kDa regulatory subunit epsilon isoform [K11584]
108671426: furin-like protease 1, isoforms 1/1-X/2 [K01349; EC 3.4.21.75]
108676954: furin-like protease 2 [K01349; EC 3.4.21.75]
108669870: uncharacterized protein LOC108669870 [K08664; EC 3.4.21.-]
108673492: atrial natriuretic peptide-converting enzyme [K08670; EC 3.4.21.109]
108678899: bleomycin hydrolase isoform X1 [K01372; EC 3.4.22.40]
108664978: histidine ammonia-lyase [K01745; EC 4.3.1.3]

This pathway is Cornified envelope formation - Hyalella azteca.
KEGG pathway hazt04382
Class: Organismal Systems > Development and regeneration
